Organism: Martinezella jaguaris. Proteins placed by automatic annotation (unreviewed entries).

Sub-pathway: chorismate from D-erythrose 4-phosphate and phosphoenolpyruvate
Step 1 of 7: 3-deoxy-7-phosphoheptulonate synthase (EC 2.5.1.54). Genes: CCGE525_06000 (A0A387FJC1)
  D-erythrose 4-phosphate + phosphoenolpyruvate + H2O = 7-phospho-2-dehydro-3-deoxy-D-arabino-heptonate + phosphate [RHEA:14717]
Step 2 of 7: 3-dehydroquinate synthase (EC 4.2.3.4). Genes: aroB (CCGE525_19445, A0A387FQP8)
  7-phospho-2-dehydro-3-deoxy-D-arabino-heptonate = 3-dehydroquinate + phosphate [RHEA:21968]
Step 3 of 7: 3-dehydroquinate dehydratase (EC 4.2.1.10). Genes: aroQ (CCGE525_08475, A0A387FS04)
  3-dehydroquinate = 3-dehydroshikimate + H2O [RHEA:21096]
Step 4 of 7: shikimate dehydrogenase (NADP(+)) (EC 1.1.1.25). Genes: aroE (CCGE525_00020, A0A387FJM5), CCGE525_37880 (A0A387G1R3)
  shikimate + NADP(+) = 3-dehydroshikimate + NADPH + H(+) [RHEA:17737]
Step 5 of 7: shikimate kinase (EC 2.7.1.71). Genes: aroK (CCGE525_19450, A0A387FUT4)
  shikimate + ATP = 3-phosphoshikimate + ADP + H(+) [RHEA:13121]
Step 6 of 7: 3-phosphoshikimate 1-carboxyvinyltransferase (EC 2.5.1.19). Genes: aroA (CCGE525_00485, A0A387FGJ6)
  3-phosphoshikimate + phosphoenolpyruvate = 5-O-(1-carboxyvinyl)-3-phosphoshikimate + phosphate [RHEA:21256]
Step 7 of 7: chorismate synthase (EC 4.2.3.5). Genes: aroC (CCGE525_05540, A0A387FRA8)
  5-O-(1-carboxyvinyl)-3-phosphoshikimate = chorismate + phosphate [RHEA:21020]

Pathway: chorismate biosynthesis (metabolic intermediate biosynthesis) in Martinezella jaguaris.
